Pathway: Fructose and mannose metabolism - Streptococcus iniae ISNO
KEGG pathway sio00051
Organism: Streptococcus iniae ISNO (Prokaryotes > Bacteria > Bacilli > Streptococcus)
The steps and any description are KEGG's general ones. This genome's genes are matched to them by orthology.
Class: Metabolism > Carbohydrate metabolism

[Reactions]
D-Fructose 6-phosphate <=> D-Mannose 6-phosphate. D-Mannose 6-phosphate <=> D-Fructose 6-phosphate (R00772, EC 5.3.1.8). Catalysed by mannose-6-phosphate isomerase: DW64_08445.
D-Fructose => D-Fructose 6-phosphate. ATP + D-Fructose <=> ADP + D-Fructose 6-phosphate (R00760, EC 2.7.1.4). Catalysed by fructokinase: DW64_08450.
D-Fructose 6-phosphate => D-Fructose 1,6-bisphosphate. ATP + D-Fructose 6-phosphate <=> ADP + D-Fructose 1,6-bisphosphate (R00756, EC 2.7.1.11). Catalysed by 6-phosphofructokinase 1: DW64_04230.
D-Fructose 1,6-bisphosphate => D-Fructose 6-phosphate. D-Fructose 1,6-bisphosphate + H2O <=> D-Fructose 6-phosphate + Orthophosphate (R00762, EC 3.1.3.11). Catalysed by fructose-1,6-bisphosphatase III: DW64_06150.
D-Fructose 1,6-bisphosphate <=> D-Glyceraldehyde 3-phosphate. D-Fructose 1,6-bisphosphate <=> Glycerone phosphate + D-Glyceraldehyde 3-phosphate (R01068, EC 4.1.2.13). Catalysed by fructose-bisphosphate aldolase, class II: DW64_01965.
D-Glyceraldehyde 3-phosphate <=> Glycerone phosphate (R01015, EC 5.3.1.1). Catalysed by triosephosphate isomerase (TIM): DW64_06200.
D-Fructose 1-phosphate <=> Glycerone phosphate + D-Glyceraldehyde (R02568, EC 4.1.2.13). Catalysed by fructose-bisphosphate aldolase, class II: DW64_01965.
D-Fructose 1-phosphate => D-Fructose 1,6-bisphosphate. ATP + D-Fructose 1-phosphate <=> ADP + D-Fructose 1,6-bisphosphate (R13203, EC 2.7.1.56). Catalysed by 1-phosphofructokinase: DW64_05410.
D-Fructose => D-Fructose 1-phosphate. Protein N(pi)-phospho-L-histidine + D-Fructose <=> Protein histidine + D-Fructose 1-phosphate (R03232, EC 2.7.1.202). Catalysed by fructose PTS system EIIBC or EIIC component: DW64_05405.
D-Mannose => D-Mannose 6-phosphate. Protein N(pi)-phospho-L-histidine + D-Mannose <=> Protein histidine + D-Mannose 6-phosphate (R02630, EC 2.7.1.191). Catalysed by mannose PTS system EIIA component: DW64_00310; mannose PTS system EIIAB component: DW64_08125; mannose PTS system EIIC component: DW64_00300, DW64_08130; mannose PTS system EIID component: DW64_00305, DW64_08135.
D-Mannitol 1-phosphate <=> D-Fructose 6-phosphate. D-Mannitol 1-phosphate + NAD+ <=> D-Fructose 6-phosphate + NADH + H+ (R00758, EC 1.1.1.17). Catalysed by mannitol-1-phosphate 5-dehydrogenase: DW64_04265.
Mannitol => D-Mannitol 1-phosphate. Protein N(pi)-phospho-L-histidine + Mannitol <=> Protein histidine + D-Mannitol 1-phosphate (R02704, EC 2.7.1.197). Catalysed by mannitol PTS system EIIA component: DW64_04260; mannitol PTS system EIICBA or EIICB component: DW64_04250.

[Compounds on the reference map, across all species]
D-Fructose 6-phosphate; D-Fructose; GDP-mannose; Glycerone phosphate; D-Glyceraldehyde 3-phosphate; D-Mannose; (S)-Lactate; L-Sorbose; alpha-D-Glucose; D-Mannose 6-phosphate; GDP-L-fucose; D-Fructose 1,6-bisphosphate; Mannitol; (S)-Lactaldehyde; Mannan; L-Rhamnose; D-Glyceraldehyde; D-Mannose 1-phosphate; D-Mannitol 1-phosphate; beta-D-Fructose 2,6-bisphosphate; D-Sorbitol; L-Rhamnulose; GDP-D-mannuronate; L-Fucose; D-Fructose 1-phosphate; Sorbitol 6-phosphate; L-Fuculose 1-phosphate; L-Rhamnulose 1-phosphate; GDP-4-dehydro-6-deoxy-D-mannose; Fructan; D-Allose; L-Fuconate; L-Fuculose; (Alginate)n; L-Rhamnonate; L-Rhamnofuranose; 1,4-beta-D-Mannan; Sorbose 1-phosphate; D-Allose 6-phosphate; GDP-6-deoxy-D-talose; L-Fucose 1-phosphate; L-Rhamnono-1,4-lactone; GDP-6-deoxy-D-mannose; beta-D-Fructose 2-phosphate; 2-Dehydro-3-deoxy-L-fuconate; 2-Dehydro-3-deoxy-L-rhamnonate; (beta-D-Mannuronate)n; Oligouronide with 4-deoxy-alpha-L-erythro-hex-4-enopyranuronosyl group; ADP-mannose; 2-(alpha-D-Mannosyl)-3-phosphoglycerate; 2-O-(alpha-D-Mannosyl)-D-glycerate; L-Fucono-1,5-lactone; D-Allulose 6-phosphate; 2,4-Diketo-3-deoxy-L-fuconate; beta-L-Fucopyranose

[Related pathways]
Glycolysis / Gluconeogenesis; Galactose metabolism; Ascorbate and aldarate metabolism; Amino sugar and nucleotide sugar metabolism; Pyruvate metabolism
